Organism: Knoellia subterranea KCTC 19937. Proteins placed by automatic annotation (unreviewed entries).

Member: glucosamine-1-phosphate N-acetyltransferase (EC 2.3.1.157); UDP-N-acetylglucosamine diphosphorylase (EC 2.7.7.23). Genes: glmU (N803_04445, A0A0A0JGE6)
  alpha-D-glucosamine 1-phosphate + acetyl-CoA = N-acetyl-alpha-D-glucosamine 1-phosphate + CoA + H(+) [RHEA:13725]
  N-acetyl-alpha-D-glucosamine 1-phosphate + UTP + H(+) = UDP-N-acetyl-alpha-D-glucosamine + diphosphate [RHEA:13509]

Pathway: LPS lipid A biosynthesis (bacterial outer membrane biogenesis) in Knoellia subterranea KCTC 19937.
